A KEGG organism pathway
Organism: Cucumis melo (muskmelon) (Eukaryotes > Plants > Eudicots > Cucumber family)
Derived from the reference map by orthology, which does not show that the pathway is active here.

## Interactions and regulation (reference wiring, genes placed by orthology)
- Key: -> activation, -| inhibition, => induced expression, =| repressed expression, --- binding, -+- dissociation, ..> indirect effect, -/- lost interaction, ... state change.
- 103503284 [RAPTOR] --- 103495325 [MTOR]
- 103495325 [MTOR] --- 103486798 [MLST8]
- the complex of 103503284 [RAPTOR] + 103495325 [MTOR] + 103486798 [MLST8] -| the complex of 103486358 [ULK2] + 103485257 [ATG13] + 103493522 [ATG11] + 103484751 [ATG101] (phosphorylation)
- the complex of 103503284 [RAPTOR] + 103495325 [MTOR] + 103486798 [MLST8] -> 103498037 [IGBP1]
- 103498037 [IGBP1] -> 103502598 [PPP2C] group (103502598 [PPP2C], 103491583 [PPP2C], 103489058 [PPP2C], 103486127 [PPP2C])
- 103502598 [PPP2C] group -| the complex of 103486358 [ULK2] + 103485257 [ATG13] + 103493522 [ATG11] + 103484751 [ATG101] (dephosphorylation)
- 103486358 [ULK2] -> 103485257 [ATG13]
- 103485257 [ATG13] --- 103484751 [ATG101]; 103493522 [ATG11]
- 103493522 [ATG11] --- 103484751 [ATG101]
- 103487692 [PIK3C3] -> 1-Phosphatidyl-D-myo-inositol (phosphorylation)
- 103497629 [ATG10L] -> 103501992 [ATG12]
- 103496203 [ATG5] --- 103501992 [ATG12]
- 103502353 [ATG16L1] --- the complex of 103501992 [ATG12] + 103496203 [ATG5]
- the complex of 103502353 [ATG16L1] + 103501992 [ATG12] + 103496203 [ATG5] -> 103499980 [GABARAP] group (103499980 [GABARAP], 103482618 [GABARAP], 103485243 [GABARAP], 103484614 [GABARAP], 103495965 [GABARAP], 103497661 [GABARAP]) (indirect effect)
- the complex of 103502353 [ATG16L1] + 103501992 [ATG12] + 103496203 [ATG5] -> 103498815 [ATG3]
- 103498815 [ATG3] -> 103499980 [GABARAP] group
- 103485762 [ATG4] -> 103499980 [GABARAP] group
- 103485762 [ATG4] -| the complex of 103499980 [GABARAP] group + Phosphatidylethanolamine
- 103484451 [ATG7] -> 103501992 [ATG12]; 103499980 [GABARAP] group

## Genes
- 103503284: regulatory-associated protein of TOR 1-like isoform X1 [K07204]
- 103495325: serine/threonine-protein kinase TOR isoform X1 [K07203; EC 2.7.11.1]
- 103486798: target of rapamycin complex subunit LST8-1 [K08266]
- 103486358: serine/threonine-protein kinase ATG1c isoform X1 [K08269; EC 2.7.11.1]
- 103485257: autophagy-related protein 13b isoform X1 [K08331]
- 103484751: autophagy-related protein 101 [K19730]
- 103493522: autophagy-related protein 11 isoform X1 [K08330]
- 103498037: PP2A regulatory subunit TAP46 [K17606]
- 103502598: serine/threonine-protein phosphatase PP2A catalytic subunit [K04382; EC 3.1.3.16]
- 103491583: serine/threonine-protein phosphatase PP2A-2 catalytic subunit [K04382; EC 3.1.3.16]
- 103489058: serine/threonine-protein phosphatase PP2A catalytic subunit-like [K04382; EC 3.1.3.16]
- 103486127: serine/threonine-protein phosphatase PP2A-4 catalytic subunit [K04382; EC 3.1.3.16]
- 103489887: autophagy-related protein 9 isoform X2 [K17907]
- 103496161: autophagy-related protein 2 isoform X1 [K17906]
- 103493470: autophagy-related protein 18b isoform X1 [K17908]
- 103498839: beclin-1-like protein isoform X1 [K08334]
- 103487692: phosphatidylinositol 3-kinase, root isoform isoform X1 [K00914; EC 2.7.1.137]
- 103492269: serine/threonine-protein kinase VPS15 [K08333; EC 2.7.11.1]
- 103501992: ubiquitin-like protein ATG12 [K08336]
- 103496203: autophagy protein 5 isoform X1 [K08339]
- 103502353: autophagy-related protein 16 [K17890]
- 103484451: ubiquitin-like modifier-activating enzyme atg7 [K08337]
- 103497629: ubiquitin-like-conjugating enzyme ATG10 isoform X1 [K17888]
- 103498815: autophagy-related protein 3 isoform X1 [K08343]
- 103499980: autophagy-related protein 8i-like [K08341]
- 103482618: autophagy-related protein 8f [K08341]
- 103485243: autophagy-related protein 8C [K08341]
- 103484614: autophagy-related protein 8C [K08341]
- 103495965: autophagy-related protein 8C-like [K08341]
- 103497661: autophagy-related protein 8f [K08341]
- 103485762: cysteine protease ATG4-like isoform X1 [K08342; EC 3.4.22.-]

The pathway described above: Autophagy - other - Cucumis melo (muskmelon)
KEGG pathway cmo04136
Class: Cellular Processes > Transport and catabolism
